Organism: Marchantia polymorpha
Source: MapMan bin assignment (PLAZA 5.0)

2-isopropylmalate synthase (1):
Mapoly0002s0332

Isopropylmalate isomerase heterodimer (2):
Mapoly0001s0104, Mapoly0081s0061

3-isopropylmalate dehydrogenase (1):
Mapoly0001s0386

MapMan bin: Amino acid metabolism > biosynthesis > pyruvate family > pyruvate-derived amino acids > leucine
Identifier: 4.1.3.2.5
Parent bin: Amino acid metabolism > biosynthesis > pyruvate family > pyruvate-derived amino acids
Child terms with annotated genes: Amino acid metabolism > biosynthesis > pyruvate family > pyruvate-derived amino acids > leucine > 2-isopropylmalate synthase (1); Amino acid metabolism > biosynthesis > pyruvate family > pyruvate-derived amino acids > leucine > isopropylmalate isomerase heterodimer (2); Amino acid metabolism > biosynthesis > pyruvate family > pyruvate-derived amino acids > leucine > 3-isopropylmalate dehydrogenase (1)
